One subsystem of EMBL GEMs Pseudoxanthomonas suwonensis 11 1, a genome-scale metabolic model of Pseudoxanthomonas suwonensis 11 1: 3 reactions and 1 gene.
The model file names no subsystems; reactions are grouped by the subsystem or pathway that their identifiers have in BiGG, VMH, KEGG or MetaCyc, so a group may be only a fragment of its pathway.

1. Glucan hydrolysis by beta-1,4- and beta-1,3 glucosidase
   249 H2O + Beta-1,3/1,4-glucan (Barley, n=1500, Glc beta1->3,4 Glc) → 250 Beta-1,3/1,4-glucan (Barley, n=6, Glc beta1->3,4 Glc)  (extracellular space)
   Genes: WP_013534723.1

2. Glucan hydrolysis by beta-1,4- and beta-1,3 glucosidase
   309 H2O + Beta-1,3/1,4-glucan (Barley, n=1500, Glc beta1->3,4 Glc) → 180 Beta-1,3/1,4-glucan (Barley, n=4, Glc beta1->3,4 Glc) + 130 Beta-1,3/1,4-glucan (Barley, n=6, Glc beta1->3,4 Glc)  (extracellular space)
   Genes: WP_013534723.1

3. Glucan hydrolysis by beta-1,4- and beta-1,3 glucosidase
   374 H2O + Beta-1,3/1,4-glucan (Barley, n=1500, Glc beta1->3,4 Glc) → 375 Beta-1,3/1,4-glucan (Barley, n=4, Glc beta1->3,4 Glc)  (extracellular space)
   Genes: WP_013534723.1

Subsystem: Glucan Metabolism